Pathway: Two-component system - Porphyromonas crevioricanis
KEGG pathway pcre02020
Organism: Porphyromonas crevioricanis (Prokaryotes > Bacteria > Bacteroidota > Porphyromonas)
Genes are placed on KEGG's reference pathway by orthology. The organism may not use every step.
Class: Environmental Information Processing > Signal transduction

Two-component signal transduction systems enable bacteria to sense, respond, and adapt to changes in their environment or in their intracellular state. Each two-component system consists of a sensor protein-histidine kinase (HK) and a response regulator (RR). In the prototypical two-component pathway, the sensor HK phosphorylates its own conserved His residue in response to a signal(s) in the environment. Subsequently, the phosphoryl group of HK is transferred onto a specific Asp residue on the RR. The activated RR can then effect changes in cellular physiology, often by regulating gene expression. Two-component pathways thus often enable cells to sense and respond to stimuli by inducing changes in transcription.

Interactions and regulation (reference wiring, genes placed by orthology):
* Orthophosphate is linked to senX3 (relation type not given).

Genes:
* senX3 (NCTC12858_01302): Signal-transduction histidine kinase senX3 [K07636; EC 2.7.13.3]
* phoB (NCTC12858_00100): Alkaline phosphatase 3 precursor [K01077; EC 3.1.3.1]
* mucD (NCTC12858_00043): Probable periplasmic serine endoprotease DegP-like precursor [K04771; EC 3.4.21.107]
* dnaA (NCTC12858_00001): Chromosomal replication initiator protein DnaA [K02313]
* ddpX (NCTC12858_01521): D-alanyl-D-alanine dipeptidase [K08641; EC 3.4.13.22]
* kinE (NCTC12858_00965): Sporulation kinase E [K13533; EC 2.7.13.3]
* ctfA (NCTC12858_00671): Butyrate--acetoacetate CoA-transferase subunit A [K01034; EC 2.8.3.8, 2.8.3.9]
* ctfB (NCTC12858_01322): Butyrate--acetoacetate CoA-transferase subunit B [K01035; EC 2.8.3.8, 2.8.3.9]
* NCTC12858_00862: RNA polymerase factor sigma-54 [K03092]
* cydA (NCTC12858_00554): Cytochrome d ubiquinol oxidase subunit 1 [K00425; EC 7.1.1.7]
* cydB (NCTC12858_00553): Cytochrome d ubiquinol oxidase subunit 2 [K00426; EC 7.1.1.7]
